A KEGG organism pathway
Organism: Clostridium cf. saccharolyticum K10 (Prokaryotes > Bacteria > Clostridia > Lacrimispora)
Derived from the reference map by orthology, which does not show that the pathway is active here.

Reaction sequence 1
1. D-Glucose 1-phosphate => dTDP-glucose. dTTP + D-Glucose 1-phosphate <=> Diphosphate + dTDP-glucose (R02328, EC 2.7.7.24). Catalysed by glucose-1-phosphate thymidylyltransferase: CLS_36560.
2. dTDP-glucose => dTDP-4-oxo-6-deoxy-D-glucose. dTDP-glucose <=> dTDP-4-oxo-6-deoxy-D-glucose + H2O (R06513, EC 4.2.1.46). Catalysed by dTDP-glucose 4,6-dehydratase: CLS_36570.
3. dTDP-4-oxo-6-deoxy-D-glucose <=> dTDP-4-dehydro-beta-L-rhamnose (R06514, EC 5.1.3.13). Catalysed by dTDP-4-dehydrorhamnose 3,5-epimerase: CLS_11640.
4. dTDP-4-dehydro-beta-L-rhamnose => dTDP-L-rhamnose. dTDP-L-rhamnose + NADP+ <=> dTDP-4-dehydro-beta-L-rhamnose + NADPH + H+ (R02777, EC 1.1.1.133). Catalysed by dTDP-4-dehydrorhamnose reductase: CLS_36580.

Reaction sequence 2 (genes listed for only part of it)
1. D-Glucose 1-phosphate <=> CDP-glucose. CTP + D-Glucose 1-phosphate <=> Diphosphate + CDP-glucose (R00956, EC 2.7.7.33). Catalysed by glucose-1-phosphate cytidylyltransferase: CLS_35580.
2. CDP-glucose => CDP-4-dehydro-6-deoxy-D-glucose. CDP-glucose <=> CDP-4-dehydro-6-deoxy-D-glucose + H2O (R02426, EC 4.2.1.45). Catalysed by CDP-glucose 4,6-dehydratase: CLS_35590.
3. CDP-4-dehydro-6-deoxy-D-glucose => CDP-4-dehydro-3,6-dideoxy-D-glucose. CDP-4-dehydro-3,6-dideoxy-D-glucose + NAD+ + H2O <=> CDP-4-dehydro-6-deoxy-D-glucose + NADH + H+ (R03391, EC 1.17.1.1). Catalysed by CDP-4-dehydro-6-deoxyglucose reductase, E1: CLS_35600. Alternatively: CDP-4-dehydro-3,6-dideoxy-D-glucose + NADP+ + H2O <=> CDP-4-dehydro-6-deoxy-D-glucose + NADPH + H+ (R03392, EC 1.17.1.1). Catalysed by CDP-4-dehydro-6-deoxyglucose reductase, E1: CLS_35600.
4. CDP-4-dehydro-3,6-dideoxy-D-glucose => CDP-abequose. Reaction R08711. No gene is listed for this step.

Reaction sequence 3 (genes listed for only part of it)
1. Sedoheptulose 7-phosphate <=> D-glycero-alpha-D-manno-Heptose 7-phosphate (R09769, EC 5.3.1.28). Catalysed by D-sedoheptulose 7-phosphate isomerase: CLS_35550.
2. D-glycero-alpha-D-manno-Heptose 7-phosphate => D-glycero-alpha-D-manno-Heptose 1,7-bisphosphate. D-glycero-alpha-D-manno-Heptose 7-phosphate + ATP <=> D-glycero-alpha-D-manno-Heptose 1,7-bisphosphate + ADP (R09770, EC 2.7.1.168). Catalysed by D-glycero-alpha-D-manno-heptose-7-phosphate kinase: CLS_35520.
3. D-glycero-alpha-D-manno-Heptose 1,7-bisphosphate => D-glycero-alpha-D-manno-Heptose 1-phosphate. Reaction R09771. No gene is listed for this step.
4. D-glycero-alpha-D-manno-Heptose 1-phosphate => GDP-D-glycero-alpha-D-manno-heptose. D-glycero-alpha-D-manno-Heptose 1-phosphate + GTP <=> GDP-D-glycero-alpha-D-manno-heptose + Diphosphate (R09772, EC 2.7.7.71). Catalysed by D-glycero-alpha-D-manno-heptose 1-phosphate guanylyltransferase: CLS_35510.

Further reactions
  UDP-glucose => UDP-glucuronate. UDP-glucose + H2O + 2 NAD+ <=> UDP-glucuronate + 2 NADH + 2 H+ (R00286, EC 1.1.1.22). Catalysed by UDPglucose 6-dehydrogenase: CLS_25730.
  Sedoheptulose 7-phosphate <=> D-glycero-beta-D-manno-Heptose 7-phosphate (R05645, EC 5.3.1.28). Catalysed by D-sedoheptulose 7-phosphate isomerase: CLS_35550.
  3-Deoxy-D-manno-octulosonate => CMP-3-deoxy-D-manno-octulosonate. CTP + 3-Deoxy-D-manno-octulosonate <=> Diphosphate + CMP-3-deoxy-D-manno-octulosonate (R03351, EC 2.7.7.38). Catalysed by 3-deoxy-manno-octulosonate cytidylyltransferase (CMP-KDO synthetase): CLS_02710.
  UDP-2-acetamido-2,6-dideoxy-beta-L-talose <=> UDP-N-acetyl-beta-L-fucosamine (R10676, EC 5.1.3.28). Catalysed by UDP-N-acetyl-L-fucosamine synthase: CLS_28760.
  N-Acetylneuraminate => N-Acetyl-D-mannosamine. N-Acetylneuraminate <=> N-Acetyl-D-mannosamine + Pyruvate (R01811, EC 4.1.3.3). Catalysed by N-acetylneuraminate lyase: CLS_34210.

The pathway described above: O-Antigen nucleotide sugar biosynthesis - Clostridium cf. saccharolyticum K10
KEGG pathway cso00541
Class: Metabolism > Glycan biosynthesis and metabolism

Modules complete in this genome
  dTDP-L-Rha biosynthesis, Glc-1P => dTDP-L-Rha (M00793)
